Organism: Rattus norvegicus (translated from human by orthology)

Regulation collected from pathway and interaction resources:
- Akt1 (RAC-alpha serine/threonine-protein kinase) acts on [this gene product] [Adhesome, HINT, PhosphoSite, RLIMS-P, iPTMnet; PMID 17891137, 21750658, 11703924, 11719502, 11782491, 14724586, 14981079, 15378014, 15743831, 16267393, 16652148, 17175165, 17566081, 18071304, 18835652, 19651622, 19691289, 20178741, 20860994, 21722762, 21857030, 22516197, 22673903, 24166499, 25925953, 26506913, 26997273, 27285107, 28273460, 32115406, 33058421]
- A0A8I6A2T9 inhibits (majority of sources) or activates [this gene product] [Adhesome, HINT, HPRD, HPRD-phos, InnateDB, Kinexus, PhosphoPoint, PhosphoSite, REACH, RLIMS-P, SIGNOR, Sparser, Wang, dbPTM, iPTMnet, phosphoELM; PMID 11719502, 14580336, 21481793, 18669648, 19651622, 19691289, 20068231, 11782491, 14981079, 15378014, 17081983, 18071304, 18835652, 19036346, 19165420, 20302846, 22105362, 22567403, 23162742, 25893302, 26555075, 27285107, 27345717, 28090172, 31652973]
- Pak2 (Serine/threonine-protein kinase PAK 2) inhibits (majority of sources) or activates [this gene product] [HPRD, InnateDB, Kinexus, PhosphoSite, REACH, RLIMS-P, SIGNOR, Sparser, Wang, iPTMnet, phosphoELM; PMID 11719502, 11782491, 14981079, 15378014, 17081983, 18071304, 20302846, 28007610]
- Dcaf1 inhibits [this gene product] [HINT, HPRD, Lit-BM-17, SIGNOR; PMID 18332868, 21750658, 24912773, 20178741, 26549023]
- Prkaca inhibits (majority of sources) or activates [this gene product] [HPRD, Kinexus, NCI-PID, PhosphoSite, SIGNOR, Wang, iPTMnet, phosphoELM; PMID 15378014, 18071304, 17998937]
- Erbb2 acts on [this gene product] [HPRD, PhosphoPoint, REACH; PMID 12118253, 25893302]
- Nedd4l activates [this gene product] [SIGNOR; PMID 33058421]
- Ppp1cb (Serine/threonine-protein phosphatase PP1-beta catalytic subunit) activates [this gene product] [SIGNOR; PMID 18071304]
- Tnik activates [this gene product] [REACH, SIGNOR; PMID 33495197]
- Signalling regulators without a cited paper, each acts on [this gene product]: Akt3 [PhosphoSite]; Prkx [HPRD, PhosphoSite, phosphoELM]
- Signalling regulators without a cited paper, each activates [this gene product]: Ppp1r14a [Wang]
- A0A0G2JSI8 induces transcription of [this gene product] [ExTRI, HTRIdb; PMID 16046619, 20610535]
- Binding partners, no direction known: A0A8I6ADR3 [Adhesome, Wang; PMID 10567424]; Amotl2 [HINT, HuRI; PMID 21481793, 24255178, 33961781]; Cav1 [Adhesome, Wang; PMID 16405917]; Cd44 [HINT, HPRD, SPIKE; PMID 19351837, 12356905, 16189514]; Ezr [Adhesome, HINT, HPRD, Lit-BM-17, SPIKE, Wang; PMID 10036239, 11070492, 17891137, 16189514]; Gtpbp4 [IntAct, Lit-BM-17, SPIKE; PMID 17210637]; Itgb1 [Adhesome, HPRD; PMID 12118253, 9858254]; Med28 [Lit-BM-17, SPIKE; PMID 15467741]; [this gene product] [BioGRID, HINT, HPRD, Lit-BM-17; PMID 11856822, 22012890, 24012335, 26045165, 29626191, 9703963, 15467741]; Nherf1 [BioGRID, HINT, HPRD, InnateDB, Lit-BM-17, SPIKE; PMID 9430655, 15161943, 15467741, 15467753, 26045165]; Sdcbp [Adhesome, CA1, Cui2007, HPRD, Lit-BM-17, Wang; PMID 11432873, 11891216]; Sgsm3 [HPRD, Lit-BM-17; PMID 15541357]; Tarbp2 [HPRD, SPIKE; PMID 15123692, 16189514]

Target: Nf2
Identifier: A0A8I6A8G0